L-proline degradation into L-glutamate in Sphingomonas glacialis

Class: Amino-acid degradation. Proteins placed by automatic annotation (unreviewed entries).

Sub-pathway: L-glutamate from L-proline
Step 2 of 2: L-glutamate gamma-semialdehyde dehydrogenase (EC 1.2.1.88); proline dehydrogenase (EC 1.5.5.2). Genes: putA (EAH76_22620, A0A502FCD7)
  L-glutamate 5-semialdehyde + NAD(+) + H2O = L-glutamate + NADH + 2 H(+) [RHEA:30235]
  L-proline + a quinone = (S)-1-pyrroline-5-carboxylate + a quinol + H(+) [RHEA:23784]
